Organism: Homo sapiens
Category: Metabolite Pathway / Metabolic

Description:
5-Hydroxydodeca-7,9-dienoylcarnitine is an acylcarnitine. The general role of acylcarnitines is to transport acyl-groups, organic acids and fatty acids, from the cytoplasm into the mitochondria so that they can be broken down to produce energy. As part of this process, 5-hydroxydodeca-7,9-dienoic acid is first transported into the cell via the long-chain fatty acid transport protein 1 (FATP1). Once inside the cell it undergoes a reaction to form an acyl-CoA derivative called 5-hydroxydodeca-7,9-dienoyl-CoA. This reaction is facilitated by the long-chain fatty-acid CoA ligase 1 protein, which adds a CoA moiety to appropriate acyl groups. Many acyl-CoA groups will then further react with other zwitterionic compounds such as carnitine (to form acylcarnitines) and amino acids (to form acyl amides). The carnitine needed to form acylcarnitines inside the cell is transported into the cell by the organic cation/carnitine transporter 2. In forming an acylcarnitine derivative, 5-hydroxydodeca-7,9-dienoyl-CoA reacts with L-carnitine to form 5-hydroxydodeca-7,9-dienoylcarnitine. This reaction is catalyzed by carnitine O-palmitoyltransferase. This enzyme resides in the mitochondrial outer membrane. While this reaction takes place, the 5-hydroxydodeca-7,9-dienoylcarnitine is moved into the mitochondrial intermembrane space. Following the reaction, the newly synthesized acylcarnitine is transported into the mitochondrial matrix by a mitochondrial carnitine/acylcarnitine carrier protein found in the mitochondrial inner membrane. Once in the matrix, 5-hydroxydodeca-7,9-dienoylcarnitine can react with the carnitine O-palmitoyltransferase 2 enzyme found in the mitochondrial inner membrane to once again form 5-hydroxydodeca-7,9-dienoyl-CoA and L-carnitine. 5-Hydroxydodeca-7,9-dienoyl-CoA then enters into the mitochondrial beta-oxidation pathway to form aceytl-CoA. Acetyl-CoA can go on to enter the TCA cycle, or it can react with L-carnitine to form L-acetylcarnitine in a reaction catalyzed by Carnitine O-acetyltransferase. This reaction can occur in both directions, and L-acetylcarnitine and CoA can react to form acetyl-CoA and L-carnitine in certain circumstances. Finally, acetyl-CoA in the cytosol can be catalyzed by acetyl-CoA carboxylase 1 to form malonyl-CoA, which inhibits the action of carnitine O-palmitoyltransferase 1, thereby preventing 5-hydroxydodeca-7,9-dienoylcarnitine from forming and thereby preventing it from being transported into the mitochondria.

Reactions among these elements:
1. Malonyl-CoA => Acetyl-CoA + Carbon dioxide; catalyst: Malonyl-CoA decarboxylase, mitochondrial (MLYCD)
2. Acetyl-CoA + L-Carnitine <=> L-Acetylcarnitine + Coenzyme A; catalyst: Carnitine O-acetyltransferase (CRAT)
3. L-Acetylcarnitine + L-Carnitine => Acetyl-CoA + Coenzyme A; catalyst: Carnitine O-acetyltransferase (CRAT)
4. Acetyl-CoA => Malonyl-CoA; catalyst: Acetyl-CoA carboxylase 1 (ACACA)

Proteins:
Carnitine O-palmitoyltransferase 1, liver isoform (CPT1A, P50416); Long-chain fatty acid transport protein 1 (SLC27A1, Q6PCB7); Mitochondrial carnitine/acylcarnitine carrier protein (SLC25A20, O43772); Long-chain-fatty-acid--CoA ligase 1 (ACSL1, P33121); Acetyl-CoA carboxylase 1 (ACACA, Q13085); Malonyl-CoA decarboxylase, mitochondrial (MLYCD, O95822); Carnitine O-palmitoyltransferase 2, mitochondrial (CPT2, P23786); Carnitine O-acetyltransferase (CRAT, P43155); Transporter

Genes in the diagram:
SLC22A5

Compounds and other labels in the diagram:
Acetyl-CoA; Adenosine monophosphate; Adenosine triphosphate; Biotin; Carbon dioxide; Coenzyme A; Fatty Acids; L-Acetylcarnitine; L-Carnitine; Magnesium; Malonyl-CoA; Manganese; Pyrophosphate

References:
PMID 1607358, PMID 8584017, PMID 14702039, PMID 12189492, PMID 7892212

Pathway: Acylcarnitine 5-Hydroxydodeca-7,9-dienoylcarnitine (SMP0124040, PW125496)